# Amino acid metabolism > biosynthesis > aspartate family > aspartate-derived amino acids > methionine > transsulfuration pathway > cystathionine beta-lyase

Organism: Cyanidioschyzon merolae
Source: MapMan bin assignment (Mercator4 X4, Ensembl Plants 39)

Genes assigned to this bin (1):
- CYME_CMT389C (cystathionine gamma-lyase)

Identifier: 4.1.2.2.6.1.2
Parent bin: Amino acid metabolism > biosynthesis > aspartate family > aspartate-derived amino acids > methionine > transsulfuration pathway
